Glycine, serine and threonine metabolism - Pectobacterium polonicum
KEGG pathway ppoo00260
Organism: Pectobacterium polonicum (Prokaryotes > Bacteria > Enterobacteria > Pectobacterium)
Projected from a reference pathway through KEGG orthologs, so not all of it need apply to this organism.
Only part of this genome's gene assignments is listed here.
Class: Metabolism > Amino acid metabolism

Serine is derived from 3-phospho-D-glycerate, an intermediate of glycolysis, and glycine is derived from serine. Threonine is an essential amino acid, which animals cannot synthesize. In bacteria and plants, threonine is derived from aspartate.

Threonine biosynthesis, aspartate => homoserine => threonine (module M00018, complete in this genome):
1) L-Aspartate => 4-Phospho-L-aspartate. ATP + L-Aspartate <=> ADP + 4-Phospho-L-aspartate (R00480, EC 2.7.2.4). Catalysed by aspartate kinase: lysC (LW347_19140); bifunctional aspartokinase / homoserine dehydrogenase 1: thrA (LW347_18605); bifunctional aspartokinase / homoserine dehydrogenase 2: LW347_00915.
2) 4-Phospho-L-aspartate => L-Aspartate 4-semialdehyde. L-Aspartate 4-semialdehyde + Orthophosphate + NADP+ <=> 4-Phospho-L-aspartate + NADPH + H+ (R02291, EC 1.2.1.11). Catalysed by aspartate-semialdehyde dehydrogenase: asd (LW347_20105).
3) L-Aspartate 4-semialdehyde <=> L-Homoserine. L-Homoserine + NAD+ <=> L-Aspartate 4-semialdehyde + NADH + H+ (R01773, EC 1.1.1.3). Catalysed by bifunctional aspartokinase / homoserine dehydrogenase 1: thrA; bifunctional aspartokinase / homoserine dehydrogenase 2: LW347_00915. Alternatively: L-Homoserine + NADP+ <=> L-Aspartate 4-semialdehyde + NADPH + H+ (R01775, EC 1.1.1.3). Catalysed by bifunctional aspartokinase / homoserine dehydrogenase 1: thrA; bifunctional aspartokinase / homoserine dehydrogenase 2: LW347_00915.
4) L-Homoserine => O-Phospho-L-homoserine. ATP + L-Homoserine <=> ADP + O-Phospho-L-homoserine (R01771, EC 2.7.1.39). Catalysed by homoserine kinase: thrB (LW347_18600); homoserine kinase type II: LW347_07875.
5) O-Phospho-L-homoserine => L-Threonine. O-Phospho-L-homoserine + H2O <=> L-Threonine + Orthophosphate (R01466, EC 4.2.3.1). Catalysed by threonine synthase: thrC (LW347_18595).

Serine biosynthesis, glycerate-3P => serine (module M00020, complete in this genome):
1) 3-Phospho-D-glycerate <=> 3-Phosphonooxypyruvate. 3-Phospho-D-glycerate + NAD+ <=> 3-Phosphonooxypyruvate + NADH + H+ (R01513, EC 1.1.1.95). Catalysed by D-3-phosphoglycerate dehydrogenase / 2-oxoglutarate reductase: serA (LW347_18670).
2) 3-Phosphonooxypyruvate <=> O-Phospho-L-serine. O-Phospho-L-serine + 2-Oxoglutarate <=> 3-Phosphonooxypyruvate + L-Glutamate (R04173, EC 2.6.1.52). Catalysed by phosphoserine aminotransferase: serC (LW347_09060).
3) O-Phospho-L-serine => L-Serine. O-Phospho-L-serine + H2O <=> L-Serine + Orthophosphate (R00582, EC 3.1.3.3). Catalysed by phosphoserine phosphatase: serB (LW347_02715).

Betaine biosynthesis, choline => betaine (module M00555, complete in this genome):
1) Choline => Betaine aldehyde. Choline + Acceptor <=> Betaine aldehyde + Reduced acceptor (R01025, EC 1.1.99.1). Catalysed by choline dehydrogenase: betA (LW347_12975).
2) Betaine aldehyde => Betaine. Betaine aldehyde + NAD+ + H2O <=> Betaine + NADH + 2 H+ (R02565, EC 1.2.1.8). Catalysed by betaine-aldehyde dehydrogenase: betB (LW347_12980). Alternatively: Betaine aldehyde + NADP+ + H2O <=> Betaine + NADPH + 2 H+ (R02566, EC 1.2.1.8). Catalysed by betaine-aldehyde dehydrogenase: betB.

Glycine cleavage system (module M00621, complete in this genome):
1) Glycine + Lipoylprotein <=> [Protein]-S8-aminomethyldihydrolipoyllysine + CO2 (R03425, EC 1.4.4.2). Catalysed by glycine cleavage system P protein (glycine dehydrogenase): gcvP (LW347_03510).
2) [Protein]-S8-aminomethyldihydrolipoyllysine + Tetrahydrofolate <=> Dihydrolipoylprotein + 5,10-Methylenetetrahydrofolate + Ammonia (R04125, EC 2.1.2.10). Catalysed by glycine cleavage system T protein (aminomethyltransferase): gcvT (LW347_03500).
3) Dihydrolipoylprotein => Lipoylprotein. Dihydrolipoylprotein + NAD+ <=> Lipoylprotein + NADH + H+ (R03815, EC 1.8.1.4). Catalysed by dihydrolipoyl dehydrogenase: lpdA (LW347_18110).
4) From the substrate of step 2: Glycine + Tetrahydrofolate => Ammonia + 5,10-Methylenetetrahydrofolate. Glycine + Tetrahydrofolate + NAD+ <=> 5,10-Methylenetetrahydrofolate + Ammonia + CO2 + NADH + H+ (R01221, EC 1.4.1.27). Catalysed by glycine cleavage system P protein (glycine dehydrogenase): gcvP; dihydrolipoyl dehydrogenase: lpdA; glycine cleavage system T protein (aminomethyltransferase): gcvT; glycine cleavage system H protein: gcvH (LW347_03505).

Further reactions:
Glycine <=> L-Serine. 5,10-Methylenetetrahydrofolate + Glycine + H2O <=> Tetrahydrofolate + L-Serine (R00945, EC 2.1.2.1). Catalysed by glycine hydroxymethyltransferase: LW347_15480, LW347_19525.
L-Serine => Pyruvate. L-Serine <=> Pyruvate + Ammonia (R00220, EC 4.3.1.17, 4.3.1.19). Catalysed by L-serine dehydratase: sdaA (LW347_10080), LW347_14955; threonine dehydratase: ilvA (LW347_01090).
L-Allothreonine => L-2-Amino-3-oxobutanoic acid. L-Allothreonine + NADP+ <=> L-2-Amino-3-oxobutanoic acid + NADPH + H+ (R10851, EC 1.1.1.381). Catalysed by 3-hydroxy acid dehydrogenase / malonic semialdehyde reductase: ydfG (LW347_10705).
L-Threonine => 2-Oxobutanoate. L-Threonine <=> 2-Oxobutanoate + Ammonia (R00996, EC 4.3.1.19). Catalysed by threonine dehydratase: ilvA.
L-Threonine => L-2-Amino-3-oxobutanoic acid. L-Threonine + NAD+ <=> L-2-Amino-3-oxobutanoic acid + NADH + H+ (R01465, EC 1.1.1.103). Catalysed by threonine 3-dehydrogenase: tdh (LW347_20755).
L-Serine <=> D-Serine (R00589, EC 5.1.1.10). Catalysed by amino-acid racemase: LW347_06465.
L-Serine => Phosphatidylserine. CDP-diacylglycerol + L-Serine <=> CMP + Phosphatidylserine (R01800, EC 2.7.8.8). Catalysed by CDP-diacylglycerol---serine O-phosphatidyltransferase: pssA (LW347_16910).
L-Serine => L-Tryptophan. L-Serine + Indoleglycerol phosphate <=> L-Tryptophan + D-Glyceraldehyde 3-phosphate + H2O (R02722, EC 4.2.1.20). Catalysed by tryptophan synthase alpha chain: trpA (LW347_10475); tryptophan synthase beta chain: trpB (LW347_10480).
D-Glycerate <=> Hydroxypyruvate. D-Glycerate + NAD+ <=> Hydroxypyruvate + NADH + H+ (R01388, EC 1.1.1.29, 1.1.1.81). Catalysed by glycerate dehydrogenase: LW347_08675; glyoxylate/hydroxypyruvate/2-ketogluconate reductase: ghrB (LW347_21215).
D-Glycerate <=> Hydroxypyruvate. D-Glycerate + NADP+ <=> Hydroxypyruvate + NADPH + H+ (R01392, EC 1.1.1.79, 1.1.1.81). Catalysed by glyoxylate/hydroxypyruvate/2-ketogluconate reductase: ghrB.
D-Glycerate => 2-Phospho-D-glycerate. D-Glycerate + ATP <=> 2-Phospho-D-glycerate + ADP (R08572, EC 2.7.1.165). Catalysed by glycerate 2-kinase: LW347_17205, LW347_17590.
2-Phospho-D-glycerate <=> 3-Phospho-D-glycerate (R01518, EC 5.4.2.11). Catalysed by 2,3-bisphosphoglycerate-dependent phosphoglycerate mutase: gpmA (LW347_06940); 2,3-bisphosphoglycerate-dependent phosphoglycerate mutase: gpmB (LW347_18630).

Modules complete in this genome:
Serine biosynthesis, glycerate-3P => serine (M00020)
Threonine biosynthesis, aspartate => homoserine => threonine (M00018)
Betaine biosynthesis, choline => betaine (M00555)
Glycine cleavage system (M00621)
